chlorophyll cycle

Organism: Tarenaya hassleriana
Source: SpiderflowerCyc enzyme list, placed on PMN pathways by enzyme name (computationally predicted pathway/genome database)

Reactions in order:
1. chlorophyllide b + phytyl diphosphate + 2 H+ => chlorophyll b + diphosphate (EC 2.5.1.62; RXN-7674)
   no enzyme is linked to this step in the database
   follows step 7
2. chlorophyll b + NAD(P)H => 71-hydroxychlorophyll a + NAD(P)+ (EC 1.1.1.294; RXN-7678)
   enzyme: chlorophyll b reductase, encoded by LOC104816482, LOC104808765
3. 71-hydroxychlorophyll a + 2 reduced ferredoxin [iron-sulfur] cluster + 2 H+ => chlorophyll a + 2 oxidized ferredoxin [iron-sulfur] cluster + H2O (EC 1.17.7.2; RXN-7679)
   enzyme: 71-hydroxychlorophyll a reductase, encoded by LOC104801056
4. chlorophyll a + diphosphate => chlorophyllide a + phytyl diphosphate + H+ (EC 2.5.1.62; RXN1F-66)
   enzyme: chlorophyll synthetase, encoded by LOC104805975
5. chlorophyllide a + dioxygen + NADPH + H+ => 71-hydroxychlorophyllide a + H2O + NADP+ (EC 1.13.12.14; RXN-7676)
   enzyme: Chlorophyllide a oxygenase, encoded by LOC104817365
6. 71-hydroxychlorophyllide a + dioxygen + NADPH + H+ => 71-dihydroxychlorophyllide a + H2O + NADP+ (EC 1.13.12.14; RXN-7677)
   enzyme: 71-hydroxychlorophyllide a monooxygenase, encoded by LOC104817365
7. 71-dihydroxychlorophyllide a => chlorophyllide b + H2O (RXN-18400; spontaneous)

Genes (5): LOC104816482, LOC104808765, LOC104801056, LOC104805975, LOC104817365

Identifier: PWY-5068
Synonyms: chlorophyll b biosynthesis
Pathway class: Chlorophyll a Biosynthesis
Linked pathways: chlorophyll a -> chlorophyll a degradation I; phytyl diphosphate -> phytyl diphosphate biosynthesis; chlorophyllide a -> 3,8-divinyl-chlorophyllide a biosynthesis I (aerobic, light-dependent)
Evidence in the reference record: computational
References: PMID 9770552

Summary (from the reference record of this pathway):
General Information: Chlorophyll a (Chla) and chlorophyll b (Chlb) are the light harvesting pigments that function to capture photons and transfer them to the reaction centers. Chla and Chlb share the same structure except for the side chain at C-7 which is a methyl group in Chla and a formyl group in Chlb. Whereas the biosynthesis of Chla has been widely reported (see chlorophyll a biosynthesis I and chlorophyll a biosynthesis II), that of Chlb has been more elusive. Although it has long been known that Chla appears before Chlb when chlorophyll synthesis begins, little was known of the formation of the formyl group of Chlb. The discovery of the chlorophyllide a oxidase (CAO) showed that this enzyme was sufficient for the transition of a- to b-type chlorophyll pigments [PMID 10758481, 10468639]. The subsequent reduction of Chlb, back to Chla (and its hydrolysis to chlorophyllide a) suggested the existence of a cyclic pathway for chlorophylls interconversion [PMID 8576141, 16228557].
